L-proline biosynthesis in Globodera pallida

Class: Amino-acid biosynthesis. Proteins placed by automatic annotation (unreviewed entries).

Sub-pathway: L-glutamate 5-semialdehyde from L-glutamate
Step 2 of 2: glutamate-5-semialdehyde dehydrogenase (EC 1.2.1.41); glutamate 5-kinase (EC 2.7.2.11). Genes: A0A183C9H7
  L-glutamate 5-semialdehyde + phosphate + NADP(+) = L-glutamyl 5-phosphate + NADPH + H(+) [RHEA:19541]
  L-glutamate + ATP = L-glutamyl 5-phosphate + ADP [RHEA:14877]

Not placed at a step:
Other members. Genes: A0A183BM93, A0A183C2E4, A0A183CGN0
